Pathway: alpha-Linolenic acid metabolism - Chryseobacterium salivictor
KEGG pathway csal00592
Organism: Chryseobacterium salivictor (Prokaryotes > Bacteria > Bacteroidota > Chryseobacterium)
Derived from the reference map by orthology, which does not show that the pathway is active here.
Only part of this genome's gene assignments is listed here.
Class: Metabolism > Lipid metabolism

[Reactions]
- 3-Oxo-OPC8-CoA => OPC6-CoA. OPC6-CoA + Acetyl-CoA <=> CoA + 3-Oxo-OPC8-CoA (R07891, EC 2.3.1.16). Catalysed by acetyl-CoA acyltransferase: fadA (NBC122_02218).
- 3-Oxo-OPC6-CoA => OPC4-CoA. OPC4-CoA + Acetyl-CoA <=> CoA + 3-Oxo-OPC6-CoA (R07895, EC 2.3.1.16). Catalysed by acetyl-CoA acyltransferase: fadA.
- 3-Oxo-OPC4-CoA => (+)-7-Isojasmonic acid CoA. (+)-7-Isojasmonic acid CoA + Acetyl-CoA <=> CoA + 3-Oxo-OPC4-CoA (R07899, EC 2.3.1.16). Catalysed by acetyl-CoA acyltransferase: fadA.
